MapMan bin: Coenzyme metabolism > tetrapyrrol biosynthesis > siroheme biosynthesis > sirohydrochlorin ferrochelatase
Species: Eucalyptus grandis
Database: MapMan bin assignment (PLAZA 5.0)
Identifier: 7.12.3.2
Parent bin: Coenzyme metabolism > tetrapyrrol biosynthesis > siroheme biosynthesis

Genes assigned to this bin (1):
- LOC104422628 (sirohydrochlorin ferrochelatase, chloroplastic)
